Organism: Oryza alta
Source: MapMan bin assignment (PLAZA 5.0)

Genes assigned to this bin (59):
GWHGAZTO092477, GWHGAZTO020129, GWHGAZTO095939, GWHGAZTO057608, GWHGAZTO086670, GWHGAZTO011902, GWHGAZTO094407, GWHGAZTO012091, GWHGAZTO094408, GWHGAZTO066230, GWHGAZTO064125, GWHGAZTO096868, GWHGAZTO007481, GWHGAZTO031932, GWHGAZTO065556, GWHGAZTO049316, GWHGAZTO044939, GWHGAZTO064113, GWHGAZTO094012, GWHGAZTO044941, GWHGAZTO064115, GWHGAZTO064495, GWHGAZTO002290, GWHGAZTO078109, GWHGAZTO011757,
GWHGAZTO042047, GWHGAZTO045918, GWHGAZTO052680, GWHGAZTO044940, GWHGAZTO096849, GWHGAZTO065557, GWHGAZTO013626, GWHGAZTO050363, GWHGAZTO092472, GWHGAZTO011994, GWHGAZTO071779, GWHGAZTO054736, GWHGAZTO035665, GWHGAZTO047322, GWHGAZTO060145, GWHGAZTO005257, GWHGAZTO037850, GWHGAZTO084600, GWHGAZTO064112, GWHGAZTO062585, GWHGAZTO037848, GWHGAZTO062588, GWHGAZTO044938, GWHGAZTO047737, GWHGAZTO094007,
GWHGAZTO062587, GWHGAZTO064035, GWHGAZTO095941, GWHGAZTO037840, GWHGAZTO099064, GWHGAZTO012439, GWHGAZTO037853, GWHGAZTO049317, GWHGAZTO078731

MapMan bin: Enzyme classification > EC_2 transferases > EC_2.8 transferase transferring sulfur-containing group
Identifier: 50.2.8
Parent bin: Enzyme classification > EC_2 transferases
